A KEGG organism pathway
Organism: Methanoculleus marisnigri (Prokaryotes > Archaea > Methanobacteriota > Methanoculleus)
Projected from a reference pathway through KEGG orthologs, so not all of it need apply to this organism.

Reactions
  Propanoyl-CoA <=> Propionyladenylate. Propionyladenylate + CoA <=> AMP + Propanoyl-CoA (R00926, EC 6.2.1.1). Catalysed by acetyl-CoA synthetase: Memar_1151, Memar_1253, Memar_1389, Memar_0039.
  Propionyladenylate <=> Propanoate. ATP + Propanoate <=> Diphosphate + Propionyladenylate (R01354, EC 6.2.1.1). Catalysed by acetyl-CoA synthetase: Memar_1151, Memar_1253, Memar_1389, Memar_0039.
  Propanoyl-CoA => 2-Oxobutanoate. 2 Oxidized ferredoxin + 2-Oxobutanoate + CoA <=> 2 Reduced ferredoxin + Propanoyl-CoA + CO2 + 2 H+ (R01199, EC 1.2.7.1). Catalysed by pyruvate ferredoxin oxidoreductase alpha subunit: Memar_0709, Memar_2319; pyruvate ferredoxin oxidoreductase beta subunit: Memar_0710, Memar_2318; pyruvate ferredoxin oxidoreductase delta subunit: Memar_2321, Memar_0708; pyruvate ferredoxin oxidoreductase gamma subunit: Memar_0707, Memar_2320.
  Enzyme N6-(dihydrolipoyl)lysine => Enzyme N6-(lipoyl)lysine. Enzyme N6-(dihydrolipoyl)lysine + NAD+ <=> Enzyme N6-(lipoyl)lysine + NADH + H+ (R07618, EC 1.8.1.4). Catalysed by dihydrolipoyl dehydrogenase: Memar_0490.
  Succinate <=> Succinyl-CoA. ATP + Succinate + CoA <=> ADP + Orthophosphate + Succinyl-CoA (R00405, EC 6.2.1.5). Catalysed by succinyl-CoA synthetase alpha subunit: Memar_0840; succinyl-CoA synthetase beta subunit: Memar_0841.

Name of this pathway: Propanoate metabolism - Methanoculleus marisnigri
KEGG pathway mem00640
Class: Metabolism > Carbohydrate metabolism
